One subsystem of EMBL GEMs Agrococcus jejuensis DSM 22002, a genome-scale metabolic model of Agrococcus jejuensis DSM 22002: 14 reactions and 11 genes.
The model file names no subsystems; reactions are grouped by the subsystem or pathway that their identifiers have in BiGG, VMH, KEGG or MetaCyc, so a group may be only a fragment of its pathway.

1. Folate reductase, EC 1.5.1.3
   NADPH + Folate => 7,8-Dihydrofolate + NADP+  (cytosol)
   Genes: WP_092502080.1

2. Glycolaldehyde dehydrogenase, EC 1.2.1.21
   Glycolaldehyde + H2O + NAD+ => Glycolate + 2 H+ + NADH  (cytosol)
   Genes: WP_092504769.1

3. 2-amino-4-hydroxy-6-hydroxymethyldihydropteridine diphosphokinase
   ATP + 2 Amino 4 hydroxy 6 hydroxymethyl 7 8 dihydropteridine => AMP + H+ + 2 Amino 4 hydroxy 6 hydroxymethyl 7 8 dihydropteridine diphosphate  (cytosol)
   Genes: WP_092506791.1

4. Dihydropteroate synthase, EC 2.5.1.15
   4-Aminobenzoate + 2 Amino 4 hydroxy 6 hydroxymethyl 7 8 dihydropteridine diphosphate => Dihydropteroate + Diphosphate  (cytosol)
   Genes: WP_092503222.1 or WP_092504025.1

5. Aminomethyltransferase, EC 2.1.2.10
   5-Formyltetrahydrofolate + H+ => H2O + 5,10-Methenyltetrahydrofolate  (cytosol)
   Genes: WP_092505901.1

6. Methenyltetrahydrofolate cyclohydrolase, EC 3.5.4.9
   H2O + 5,10-Methenyltetrahydrofolate <=> 10-Formyltetrahydrofolate + H+  (cytosol)
   Genes: WP_092502744.1

7. Formyltetrahydrofolate deformylase, EC 3.5.1.10
   10-Formyltetrahydrofolate + H2O => Formate + H+ + 5,6,7,8-Tetrahydrofolate  (cytosol)
   Genes: WP_092502768.1

8. Glycine Cleavage System, EC 2.1.2.10
   Glycine + NAD+ + 5,6,7,8-Tetrahydrofolate => CO2 + 5,10-Methylenetetrahydrofolate + NADH + Ammonium  (cytosol)
   Genes: WP_092505903.1

9. Methylenetetrahydrofolate dehydrogenase (NADP), EC 1.5.1.5
   5,10-Methylenetetrahydrofolate + NADP+ <=> 5,10-Methenyltetrahydrofolate + NADPH  (cytosol)
   Genes: WP_092502744.1

10. Tetrahydrofolate aminomethyltransferase, EC 2.1.2.10
   H2O + 5,10-Methenyltetrahydrofolate => 5-Formyltetrahydrofolate + H+  (cytosol)

11. Methylenetetrahydrofolate dehydrogenase  NAD, EC 1.5.1.15
   5,10-Methylenetetrahydrofolate + NAD+ => 5,10-Methenyltetrahydrofolate + NADH  (cytosol)
   Genes: WP_092502744.1 or WP_092503263.1

12. 5,10-methylenetetrahydrofolate reductase (NADH), EC 1.5.1.20
   2 H+ + 5,10-Methylenetetrahydrofolate + NADH => 5-Methyltetrahydrofolate + NAD+  (cytosol)
   Genes: WP_092502041.1

13. 5,10-methylenetetrahydrofolate reductase (NADH), EC 1.5.1.20
   H+ + 5,10-Methylenetetrahydrofolate + NADH => 5-Methyltetrahydrofolate + NAD+  (cytosol)
   Genes: WP_092502041.1

14. 5 10 methylenetetrahydrofolatereductase  NADPH, EC 1.5.1.20
   2 H+ + 5,10-Methylenetetrahydrofolate + NADPH => 5-Methyltetrahydrofolate + NADP+  (cytosol)
   Genes: WP_092502041.1

Subsystem: Folate Metabolism